# Homologous recombination - Sphingobacterium paramultivorum
KEGG pathway spay03440
Organism: Sphingobacterium paramultivorum (Prokaryotes > Bacteria > Bacteroidota > Sphingobacterium)
Projected from a reference pathway through KEGG orthologs, so not all of it need apply to this organism.
Only part of this genome's gene assignments is listed here.
Class: Genetic Information Processing > Replication and repair

Genes
- pnp (HS960_17140): polyribonucleotide nucleotidyltransferase [K00962; EC 2.7.7.8]
- recA (HS960_18040): recombination protein RecA [K03553]
- recG (HS960_22070): ATP-dependent DNA helicase RecG [K03655; EC 5.6.2.4]
